Gut microbiome atlas model msp_0525: Reactions with no subsystem (part 1 of 3)
Organism: unclassified Muribaculaceae (metagenomic species pangenome msp_0525)
518 reactions.

1. CoA:NAD+ oxidoreductase, EC 1.8.1.14
   NADH + H+ + CoA-disulfide -> NAD + 2 CoA  (cytosol)

2. Triphosphate phosphohydrolase, EC 3.6.1.25, 3.6.1.1
   Phosphate + PPi -> H2O + Triphosphate  (cytosol)

3. ATP:polyphosphate phosphotransferase, EC 2.7.4.1
   ADP + H+ + Triphosphate -> ATP + PPi  (cytosol)

4. adenylate kinase (Inorganic triphosphate), EC 2.7.4.3
   AMP + H+ + Triphosphate <-> ADP + PPi  (cytosol)

5. Adenosine 3',5'-bisphosphate 3'(2')-phosphohydrolase, EC 3.1.3.7
   H2O + Adenosine 3-5-bisphosphate -> Phosphate + AMP + H+  (cytosol)

6. Acetyl-CoA:glycine C-acetyltransferase, EC 2.3.1.29
   CoA + 2-Amino-acetoacetate -> Acetyl-CoA + Glycine  (cytosol)

7. Acetyl-CoA:maltose O-acetyltransferase, EC 2.3.1.79
   Acetyl-CoA + Maltose -> CoA + Acetyl-maltose  (cytosol)

8. Acetyl-CoA:kanamycin-B N6'-acetyltransferase, EC 2.3.1.82
   Acetyl-CoA + Bekanamycin -> CoA + H+ + N6'-Acetylkanamycin-B  (cytosol)

9. Acetyl-CoA:chloramphenicol O3-acetyltransferase, EC 2.3.1.28
   Acetyl-CoA + Chloramphenicol -> CoA + Chloramphenicol 3-acetate  (cytosol)

10. (E)-Glutaconate CoA-transferase, EC 2.8.3.12
   Acetyl-CoA + Glutaconic acid <-> Acetate + Glutaconyl-1-CoA  (cytosol)

11. Acyl-CoA:beta-D-galactoside 6-acetyltransferase, EC 2.3.1.18
   Acetyl-CoA + beta-D-Galactoside -> CoA + 6-Acetyl-beta-D-galactoside  (cytosol)

12. Acetyl-CoA:heparan-alpha-D-glucosaminide N-acetyltransferase, EC 2.3.1.78
   Acetyl-CoA + Heparan sulfate alpha-D-glucosaminide <-> CoA + Heparan sulfate N-acetyl-alpha-D-glucosaminide  (cytosol)

13. D-glucose O-acetyltransferase, EC 2.3.1.79
   Acetyl-CoA + D-Glucose -> CoA + 6-Acetyl-D-glucose  (cytosol)

14. Spermidine acetyltransferase (N8), EC 2.3.1.57
   Acetyl-CoA + Spermidine -> CoA + H+ + N8-Acetylspermidine  (cytosol)

15. Spermidine acetyltransferase (spermine), EC 2.3.1.57
   2 Acetyl-CoA + Spermine -> 2 CoA + 2 H+ + N1,N12-Diacetylspermine  (cytosol)

16. Biomass_Bacteria
   54.613 H2O + 59.98 ATP + 0.001787 NAD + 4.5e-05 NADH + 0.000335 NADPH + 0.000112 NADP + 0.000168 CoA + 0.01128 NH3 + 0.000223 FAD + 0.000223 Pyridoxal phosphate + 0.000223 S-Adenosyl-L-methionine + 0.000279 Acetyl-CoA + 0.2557 L-Glutamate + 0.000223 Heme + 0.003008 Mn2+ + 0.5953 Glycine + 0.003008 Zn2+ + 0.4991 L-Alanine + 0.2091 GTP + 0.3334 L-Lysine + 0.2342 L-Aspartate + 0.000223 GSH + 0.00376 Sulfate + 0.2874 L-Arginine + 0.1298 CTP + 0.2557 L-Glutamine + 0.2097 L-Serine + 0.000223 TPP + 0.003008 Cu2+ + 0.1493 L-Methionine + 0.1401 UTP + 0.004512 Ca2+ + 0.05523 L-Tryptophan + 0.18 L-Phenylalanine + 0.134 L-Tyrosine + 3.1e-05 Malonyl-CoA + 9.8e-05 Succinyl-CoA + 0.08899 L-Cysteine + 0.000223 Tetrahydrofolate + 0.004512 Cl- + 0.4378 L-Leucine + 0.02481 dATP + 0.03327 Putrescine + 0.0921 L-Histidine + 0.000223 5-10-Methylenetetrahydrofolate + 0.2148 L-Proline + 0.2342 L-Asparagine + 0.003008 Co2+ + 0.4119 L-Valine + 0.2465 L-Threonine + 0.000223 10-Formyltetrahydrofolate + 0.000223 Chorismate + 0.000223 Riboflavin + 0.02561 dGTP + 0.007519 Mg + 0.006744 Spermidine + 0.2823 L-Isoleucine + 0.000223 5-Methyltetrahydrofolate + 0.02561 dCTP + 0.02481 TTP + 0.000223 Siroheme + 5.5e-05 Bactoprenyl diphosphate + 0.006767 Fe2+ + 0.006767 fe3 + 0.001345 two linked disacharide tripeptide murein units (uncrosslinked, middle of chain) + 0.000605 two disacharide linked murein units, tripeptide crosslinked tetrapeptide (A2pm->D-ala) (middle of chain) + 0.005381 two linked disacharide tetrapeptide murein units (uncrosslinked, middle of chain) + 0.005448 two disacharide linked murein units, tetrapeptide corsslinked tetrapeptide (A2pm->D-ala) (middle of chain) + 0.000673 three disacharide linked murein units (tetrapeptide crosslinked tetrapeptide (A2pm->D-ala) & tetrapeptide corsslinked tetrapeptide (A2pm->D-ala)) (middle of chain) -> 59.81 ADP + 58.8062 Phosphate + 0.7498 PPi + 59.81 H+ + Biomass  (cytosol)

17. Glycodeoxycholate amidohydrolase, EC 3.5.1.24
   H2O + Glycodeoxycholate <-> Glycine + Deoxycholate  (cytosol)

18. glycine-cleavage complex (lipoamide), mitochondrial, EC 1.4.4.2
   Glycine + H+ + Lipoamide <-> CO2 + S-aminomethyldihydrolipoamide  (cytosol)

19. glycine-cleavage system (lipoamide) irreversible, mitochondrial, EC 2.1.2.10
   Tetrahydrofolate + S-aminomethyldihydrolipoamide <-> NH3 + 5-10-Methylenetetrahydrofolate + Dihydrolipoamide  (cytosol)

20. 5-Methyltetrahyfrofolate:(acceptor) oxidoreductase, EC 1.5.1.20, 1.7.99.5
   5-10-Methylenetetrahydrofolate + FADH2 <-> FAD + 5-Methyltetrahydrofolate  (cytosol)

21. TMDSf, EC 2.1.1.45
   5-10-Methylenetetrahydrofolate + dUMP + FMNH2 <-> FMN + Tetrahydrofolate + dTMP  (cytosol)

22. PDH2, EC 1.2.7.1
   CoA + Pyruvate + FMN + H+ -> CO2 + Acetyl-CoA + FMNH2  (cytosol)

23. 5,6,7,8-Tetrahydrofolate:NAD+ oxidoreductase, EC 1.5.1.3
   NAD + Tetrahydrofolate -> NADH + 3 H+ + Folate  (cytosol)

24. 5,6,7,8-Tetrahydrofolate:NADP+ oxidoreductase, EC 1.5.1.3
   NADP + Tetrahydrofolate -> NADPH + 3 H+ + Folate  (cytosol)

25. Dihydrolipoamide:NAD+ oxidoreductase, EC 1.8.1.4
   NAD + Dihydrolipoamide <-> NADH + H+ + Lipoamide  (cytosol)

26. thiazole phosphate synthesis (xylulose 5-phosphate), yeast-specific
   Glycine + H+ + L-Cysteine + D-Xylulose5-phosphate + O-Acetyl-L-homoserine -> 3 H2O + CO2 + NH3 + Pyruvate + Acetate + GABA + 4-Methyl-5--2-phosphoethyl-thiazole  (cytosol)

27. Cystathionine L-homocysteine-lyase (deaminating), EC 4.4.1.8
   H2O + Cystathionine <-> NH3 + Pyruvate + Homocysteine  (cytosol)

28. 2-Acetolactate pyruvate-lyase (carboxylating), EC 2.2.1.6
   TPP + ALCTT <-> Pyruvate + 2-Hydroxyethyl-ThPP  (cytosol)

29. rxn05938, EC 1.2.7.1
   CoA + Pyruvate + Oxidizedferredoxin -> CO2 + Acetyl-CoA + H+ + Reducedferredoxin  (cytosol)

30. L-Glutamate:ferredoxin oxidoreductase (transaminating), EC 1.4.7.1
   2 L-Glutamate + Oxidizedferredoxin <-> 2-Oxoglutarate + L-Glutamine + 2 H+ + Reducedferredoxin  (cytosol)

31. 4-Hydroxy-L-glutamate:2-oxoglutarate aminotransferase, EC 2.6.1.23, 2.6.1.1
   2-Oxoglutarate + 4-Hydroxy-L-glutamate <-> L-Glutamate + 4-Hydroxy-2-oxoglutarate  (cytosol)

32. 10-Formyltetrahydrofolate:L-glutamate ligase (ADP-forming), EC 6.3.2.12, 6.3.2.17
   ATP + L-Glutamate + 10-Formyltetrahydrofolate -> ADP + Phosphate + H+ + 10-Formyl-THF-L-glutamate  (cytosol)

33. 10-Formyltetrahydrofolyl L-glutamate:L-glutamate gamma-ligase, EC 6.3.2.17
   ATP + L-Glutamate + 10-Formyl-THF-L-glutamate -> ADP + Phosphate + H+ + 10-Formyl-THF-polyglutamate  (cytosol)

34. D-Lysine:2-oxoglutarate aminotransferase, EC 2.6.1.21
   2-Oxoglutarate + D-Lysine <-> L-Glutamate + 2-Oxo-6-aminocaproate  (cytosol)

35. Oxalosuccinate:NADP+ oxidoreductase (decarboxylating), EC 1.1.1.42
   NADPH + CO2 + 2-Oxoglutarate -> NADP + 2 H+ + Oxalosuccinate  (cytosol)

36. 2-oxoglutarate synthase (rev), EC 1.2.7.3
   CO2 + H+ + Succinyl-CoA + Reducedferredoxin <-> CoA + 2-Oxoglutarate + Oxidizedferredoxin  (cytosol)

37. rxn11732, EC 1.1.1.95
   NADH + 2-Oxoglutarate + H+ -> NAD + 2-Hydroxyglutarate  (cytosol)

38. Ferredoxin:NADP+ oxidoreductase, EC 1.18.1.2
   NADP + H+ + Reducedferredoxin <-> NADPH + Oxidizedferredoxin  (cytosol)

39. 2-oxobutanoate:ferredoxin 2-oxidoreductase (CoA-propionylating), EC 1.2.7.1, 1.2.7.2
   CoA + 2-Oxobutyrate + Oxidizedferredoxin <-> CO2 + H+ + Propionyl-CoA + Reducedferredoxin  (cytosol)

40. Phosphoenolpyruvate:protein-L-histidine N-pros-phosphotransferase, EC 2.7.3.9
   Pyruvate + H+ + Protein N-pros-phosphohistidine -> Phosphoenolpyruvate + Protein histidine  (cytosol)

41. CTP:pyruvate O2-phosphotransferase, EC 2.7.1.40
   Phosphoenolpyruvate + CDP -> Pyruvate + CTP  (cytosol)

42. 4-oxalcitromalate aldolase, EC 4.1.3.17
   4-oxalcitromalate <-> Pyruvate + Oxaloacetate  (cytosol)

43. rxn90004, EC 2.7.1.40
   Pyruvate + dCTP <-> Phosphoenolpyruvate + dCDP  (cytosol)

44. UTP:pyruvate O2-phosphotransferase, EC 2.7.1.40
   UDP + Phosphoenolpyruvate -> Pyruvate + UTP  (cytosol)

45. rxn90005, EC 2.7.1.40
   Pyruvate + TTP <-> Phosphoenolpyruvate + dTDP  (cytosol)

46. ITP:pyruvate O2-phosphotransferase, EC 2.7.1.40
   Phosphoenolpyruvate + IDP -> Pyruvate + ITP  (cytosol)

47. ITP:D-fructose-6-phosphate 1-phosphotransferase, EC 2.7.1.11
   ITP + D-fructose-6-phosphate -> IDP + D-fructose-1,6-bisphosphate  (cytosol)

48. adentylate kinase (ITP), EC 2.7.4.3
   AMP + ITP <-> ADP + IDP  (cytosol)

49. ITP:Sedoheptulose 7-phosphate 1-phosphotransferase, EC 2.7.1.11
   ITP + Sedoheptulose7-phosphate -> IDP + Sedoheptulose 1,7-bisphosphate  (cytosol)

50. UTP:D-fructose-6-phosphate 1-phosphotransferase, EC 2.7.1.11
   UTP + D-fructose-6-phosphate -> UDP + D-fructose-1,6-bisphosphate  (cytosol)

51. UTP:Sedoheptulose 7-phosphate 1-phosphotransferase, EC 2.7.1.11
   UTP + Sedoheptulose7-phosphate -> UDP + Sedoheptulose 1,7-bisphosphate  (cytosol)

52. UDP-N-acetylglucosamine diphosphorylase, EC 2.7.7.23
   UTP + N-Acetyl-D-glucosamine1-phosphate <-> PPi + UDP-N-acetyl-D-galactosamine  (cytosol)

53. UDP-N-acetyl-D-galactosamine pyrophosphohydrolase (periplasm), EC 3.6.1.45
   H2O + UDP-N-acetyl-D-galactosamine -> UMP + N-Acetyl-D-galactosamine 1-phosphate  (cytosol)

54. UDPMurAc(oyl-L-Ala-D-gamma-Glu-L-Lys-D-Ala-D-Ala):undecaprenyl-, EC 2.7.8.13
   Undecaprenylphosphate + UDP-N-acetylmuramoyl-L-alanyl-D-glutamyl-L-lysyl-D-alanyl-D-alanine <-> UMP + N-acetylmuramoyl-L-alanyl-D-glutamyl-L-lysyl-D-alanyl-D-alanine-diphosphoundecaprenol  (cytosol)

55. UDP-N-acetylglucosamine-N-acetylmuramyl-(pentapeptide)pyrophosphoryl-undecaprenol N-acetylglucosamine transferase, EC 2.4.1.227
   UDP-N-acetylglucosamine + N-acetylmuramoyl-L-alanyl-D-glutamyl-L-lysyl-D-alanyl-D-alanine-diphosphoundecaprenol <-> UDP + Undecaprenyl-diphospho-N-acetylmuramoyl-(N-acetylglucosamine)-L-alanyl-D-glutamyl-L-lysyl-D-alanyl-D-alanine  (cytosol)

56. Undecaprenyl-diphospho-N-acetylmuramoyl-(N-acetylglucosamine)-, EC 6.3.1.2
   ATP + NH3 + Undecaprenyl-diphospho-N-acetylmuramoyl-(N-acetylglucosamine)-L-alanyl-D-glutamyl-L-lysyl-D-alanyl-D-alanine -> ADP + Phosphate + H+ + Undecaprenyl-diphospho-N-acetylmuramoyl-(N-acetylglucosamine)-L-alanyl-D-glutaminyl-L-lysyl-D-alanyl-D-alanine  (cytosol)

57. N-acetyl-D-galactosamine 1-phosphatase (periplasm), EC 3.1.3.10
   H2O + N-Acetyl-D-galactosamine 1-phosphate -> Phosphate + H+ + N-Acetyl-D-chondrosamine  (cytosol)

58. CTP:D-fructose-6-phosphate 1-phosphotransferase, EC 2.7.1.11
   CTP + D-fructose-6-phosphate -> CDP + D-fructose-1,6-bisphosphate  (cytosol)

59. CTP:Sedoheptulose 7-phosphate 1-phosphotransferase, EC 2.7.1.11
   CTP + Sedoheptulose7-phosphate -> CDP + Sedoheptulose 1,7-bisphosphate  (cytosol)

60. CTP:N-acylneuraminate cytidylyltransferase, EC 2.7.7.43
   CTP + N-Acylneuraminate -> PPi + CMP-N-acylneuraminate  (cytosol)

61. CDP-diacylglycerol synthetase (n-C12:0), EC 2.7.7.41
   CTP + 1,2-didodecanoyl-sn-glycerol 3-phosphate <-> PPi + CDP-1,2-didodecanoylglycerol  (cytosol)

62. Phosphatidylglycerol synthase (n-C12:0), EC 2.7.8.5
   Glycerol-3-phosphate + CDP-1,2-didodecanoylglycerol <-> CMP + Phosphatidylglycerophosphate didodecanoyl  (cytosol)

63. Phosphatidylserine syntase (n-C12:0), EC 2.7.8.8
   L-Serine + CDP-1,2-didodecanoylglycerol -> CMP + H+ + phosphatidylserine didodecanoyl  (cytosol)

64. Phosphatidylserine decarboxylase (n-C12:0), EC 4.1.1.65
   2 H+ + phosphatidylserine didodecanoyl <-> CO2 + phosphatidylethanolamine didodecanoyl  (cytosol)

65. Phospholipase A1 (phosphatidylethanolamine, n-C12:0) (periplasm), EC 3.1.1.32
   H2O + phosphatidylethanolamine didodecanoyl -> H+ + ddca + 2-Acyl-sn-glycero-3-phosphoethanolamine dodecanoyl  (cytosol)

66. fatty-acid-CoA ligase (dodecanoate transport via vectoral Co-A coupling), EC 6.2.1.3
   ATP + CoA + H+ + ddca -> PPi + AMP + Lauroyl-CoA  (cytosol)

67. Lysophospholipase L2 (2-acylglycerophosphoethanolamine, n-C12:0), EC 3.1.1.5
   H2O + 2-Acyl-sn-glycero-3-phosphoethanolamine dodecanoyl -> H+ + Glycerophosphoethanolamine + ddca  (cytosol)

68. Phospholipase A2 (phosphatidylethanolamine, n-C12:0) (periplasm), EC 3.1.1.4
   H2O + phosphatidylethanolamine didodecanoyl -> H+ + ddca + 1-Acyl-sn-glycero-3-phosphoethanolamine dodecanoyl  (cytosol)

69. Lysophospholipase L1 (2-acylglycerophosphoethanolamine, n-C12:0) (periplasm), EC 3.1.1.5
   H2O + 1-Acyl-sn-glycero-3-phosphoethanolamine dodecanoyl -> H+ + Glycerophosphoethanolamine + ddca  (cytosol)

70. CDP-diacylglycerol synthetase (n-C14:0), EC 2.7.7.41
   CTP + 1,2-ditetradecanoyl-sn-glycerol 3-phosphate <-> PPi + CDP-1,2-ditetradecanoylglycerol  (cytosol)

71. Phosphatidylglycerol synthase (n-C14:0), EC 2.7.8.5
   Glycerol-3-phosphate + CDP-1,2-ditetradecanoylglycerol <-> CMP + Phosphatidylglycerophosphate ditetradecanoyl  (cytosol)

72. Phosphatidylserine syntase (n-C14:0), EC 2.7.8.8
   L-Serine + CDP-1,2-ditetradecanoylglycerol -> CMP + H+ + phosphatidylserine ditetradecanoyl  (cytosol)

73. Phosphatidylserine decarboxylase (n-C14:0), EC 4.1.1.65
   2 H+ + phosphatidylserine ditetradecanoyl <-> CO2 + phosphatidylethanolamine ditetradecanoyl  (cytosol)

74. Phospholipase A1 (phosphatidylethanolamine, n-C14:0) (periplasm), EC 3.1.1.32
   H2O + phosphatidylethanolamine ditetradecanoyl -> H+ + Myristic acid + 2-Acyl-sn-glycero-3-phosphoethanolamine tetradecanoyl  (cytosol)

75. Lysophospholipase L2 (2-acylglycerophosphoethanolamine, n-C14:0), EC 3.1.1.5
   H2O + 2-Acyl-sn-glycero-3-phosphoethanolamine tetradecanoyl -> H+ + Glycerophosphoethanolamine + Myristic acid  (cytosol)

76. Phospholipase A2 (phosphatidylethanolamine, n-C14:0) (periplasm), EC 3.1.1.4
   H2O + phosphatidylethanolamine ditetradecanoyl -> H+ + Myristic acid + 1-Acyl-sn-glycero-3-phosphoethanolamine tetradecanoyl  (cytosol)

77. Lysophospholipase L1 (2-acylglycerophosphoethanolamine, n-C14:0) (periplasm), EC 3.1.1.5
   H2O + 1-Acyl-sn-glycero-3-phosphoethanolamine tetradecanoyl -> H+ + Glycerophosphoethanolamine + Myristic acid  (cytosol)

78. CDP-diacylglycerol synthetase (n-C14:1), EC 2.7.7.41
   CTP + 1,2-ditetradec-7-enoyl-sn-glycerol 3-phosphate <-> PPi + CDP-1,2-ditetradec-7-enoylglycerol  (cytosol)

79. Phosphatidylglycerol synthase (n-C14:1), EC 2.7.8.5
   Glycerol-3-phosphate + CDP-1,2-ditetradec-7-enoylglycerol <-> CMP + Phosphatidylglycerophosphate ditetradec-7-enoyl  (cytosol)

80. Phosphatidylserine syntase (n-C14:1), EC 2.7.8.8
   L-Serine + CDP-1,2-ditetradec-7-enoylglycerol -> CMP + H+ + phosphatidylserine ditetradec-7-enoyl  (cytosol)

81. Phosphatidylserine decarboxylase (n-C14:1), EC 4.1.1.65
   2 H+ + phosphatidylserine ditetradec-7-enoyl <-> CO2 + phosphatidylethanolamine ditetradec-7-enoyl  (cytosol)

82. Phospholipase A1 (phosphatidylethanolamine, n-C14:1) (periplasm), EC 3.1.1.32
   H2O + phosphatidylethanolamine ditetradec-7-enoyl -> H+ + tetradecenoate + 2-Acyl-sn-glycero-3-phosphoethanolamine tetradec-7-enoyl  (cytosol)

83. fatty-acid-CoA ligase (tetradecenoate transport via vectoral Co-A coupling), EC 6.2.1.3
   ATP + CoA + H+ + tetradecenoate -> PPi + AMP + Tetradecenoyl-CoA  (cytosol)

84. Lysophospholipase L2 (2-acylglycerophosphoethanolamine, n-C14:1), EC 3.1.1.5
   H2O + 2-Acyl-sn-glycero-3-phosphoethanolamine tetradec-7-enoyl -> H+ + Glycerophosphoethanolamine + tetradecenoate  (cytosol)

85. Phospholipase A2 (phosphatidylethanolamine, n-C14:1) (periplasm), EC 3.1.1.4
   H2O + phosphatidylethanolamine ditetradec-7-enoyl -> H+ + tetradecenoate + 1-Acyl-sn-glycero-3-phosphoethanolamine tetradec-7-enoyl  (cytosol)

86. Lysophospholipase L1 (2-acylglycerophosphoethanolamine, n-C14:1) (periplasm), EC 3.1.1.5
   H2O + 1-Acyl-sn-glycero-3-phosphoethanolamine tetradec-7-enoyl -> H+ + Glycerophosphoethanolamine + tetradecenoate  (cytosol)

87. CDP-diacylglycerol synthetase (n-C16:0), EC 2.7.7.41
   CTP + 1,2-dihexadecanoyl-sn-glycerol 3-phosphate <-> PPi + CDP-1,2-dihexadecanoylglycerol  (cytosol)

88. Phosphatidylglycerol synthase (n-C16:0), EC 2.7.8.5
   Glycerol-3-phosphate + CDP-1,2-dihexadecanoylglycerol -> CMP + Phosphatidylglycerophosphate dihexadecanoyl  (cytosol)

89. Phosphatidylserine syntase (n-C16:0), EC 2.7.8.8
   L-Serine + CDP-1,2-dihexadecanoylglycerol -> CMP + H+ + phosphatidylserine dihexadecanoyl  (cytosol)

90. Phosphatidylserine decarboxylase (n-C16:0), EC 4.1.1.65
   2 H+ + phosphatidylserine dihexadecanoyl <-> CO2 + phosphatidylethanolamine dihexadecanoyl  (cytosol)

91. Phospholipase A1 (phosphatidylethanolamine, n-C16:0) (periplasm), EC 3.1.1.32
   H2O + phosphatidylethanolamine dihexadecanoyl -> H+ + Palmitate + 2-Acyl-sn-glycero-3-phosphoethanolamine (n-C16:0)  (cytosol)

92. Lysophospholipase L2 (2-acylglycerophosphoethanolamine, n-C16:0), EC 3.1.1.5
   H2O + 2-Acyl-sn-glycero-3-phosphoethanolamine (n-C16:0) -> H+ + Palmitate + Glycerophosphoethanolamine  (cytosol)

93. Phospholipase A2 (phosphatidylethanolamine, n-C16:0) (periplasm), EC 3.1.1.4
   H2O + phosphatidylethanolamine dihexadecanoyl -> H+ + Palmitate + 1-Acyl-sn-glycero-3-phosphoethanolamine hexadecanoyl  (cytosol)

94. Lysophospholipase L1 (2-acylglycerophosphoethanolamine, n-C16:0) (periplasm), EC 3.1.1.5
   H2O + 1-Acyl-sn-glycero-3-phosphoethanolamine hexadecanoyl -> H+ + Palmitate + Glycerophosphoethanolamine  (cytosol)

95. CDP-diacylglycerol synthetase (n-C16:1), EC 2.7.7.41
   CTP + 1,2-dihexadec-9-enoyl-sn-glycerol 3-phosphate <-> PPi + CDP-1,2-dihexadec-9-enoylglycerol  (cytosol)

96. Phosphatidylglycerol synthase (n-C16:1), EC 2.7.8.5
   Glycerol-3-phosphate + CDP-1,2-dihexadec-9-enoylglycerol <-> CMP + Phosphatidylglycerophosphate dihexadec-9-enoyl  (cytosol)

97. Phosphatidylserine syntase (n-C16:1), EC 2.7.8.8
   L-Serine + CDP-1,2-dihexadec-9-enoylglycerol -> CMP + H+ + phosphatidylserine dihexadec-9-enoyl  (cytosol)

98. Phosphatidylserine decarboxylase (n-C16:1), EC 4.1.1.65
   2 H+ + phosphatidylserine dihexadec-9-enoyl <-> CO2 + phosphatidylethanolamine dihexadec-9enoyl  (cytosol)

99. Phospholipase A1 (phosphatidylethanolamine, n-C16:1) (periplasm), EC 3.1.1.32
   H2O + phosphatidylethanolamine dihexadec-9enoyl -> H+ + hexadecenoate + 2-Acyl-sn-glycero-3-phosphoethanolamine hexadec-9-enoyl  (cytosol)

100. fatty-acid-CoA ligase (hexadecenoate transport via vectoral Co-A coupling), EC 6.2.1.3
   ATP + CoA + H+ + hexadecenoate -> PPi + AMP + Hexadecenoyl-CoA  (cytosol)

101. Lysophospholipase L2 (2-acylglycerophosphoethanolamine, n-C16:1), EC 3.1.1.5
   H2O + 2-Acyl-sn-glycero-3-phosphoethanolamine hexadec-9-enoyl -> H+ + Glycerophosphoethanolamine + hexadecenoate  (cytosol)

102. Phospholipase A2 (phosphatidylethanolamine, n-C16:1) (periplasm), EC 3.1.1.4
   H2O + phosphatidylethanolamine dihexadec-9enoyl -> H+ + hexadecenoate + 1-Acyl-sn-glycero-3-phosphoethanolamine hexadec-9-enoyl  (cytosol)

103. Lysophospholipase L1 (2-acylglycerophosphoethanolamine, n-C16:1) (periplasm), EC 3.1.1.5
   H2O + 1-Acyl-sn-glycero-3-phosphoethanolamine hexadec-9-enoyl -> H+ + Glycerophosphoethanolamine + hexadecenoate  (cytosol)

104. CDP-diacylglycerol synthetase (n-C18:0), EC 2.7.7.41
   CTP + 1,2-dioctadecanoyl-sn-glycerol 3-phosphate <-> PPi + CDP-1,2-dioctadecanoylglycerol  (cytosol)

105. Phosphatidylglycerol synthase (n-C18:0), EC 2.7.8.5
   Glycerol-3-phosphate + CDP-1,2-dioctadecanoylglycerol <-> CMP + Phosphatidylglycerophosphate dioctadecanoyl  (cytosol)

106. Phosphatidylserine syntase (n-C18:0), EC 2.7.8.8
   L-Serine + CDP-1,2-dioctadecanoylglycerol -> CMP + H+ + phosphatidylserine dioctadecanoyl  (cytosol)

107. Phosphatidylserine decarboxylase (n-C18:0), EC 4.1.1.65
   2 H+ + phosphatidylserine dioctadecanoyl <-> CO2 + phosphatidylethanolamine dioctadecanoyl  (cytosol)

108. Phospholipase A1 (phosphatidylethanolamine, n-C18:0) (periplasm), EC 3.1.1.32
   H2O + phosphatidylethanolamine dioctadecanoyl -> H+ + ocdca + 2-Acyl-sn-glycero-3-phosphoethanolamine (n-C18:0)  (cytosol)

109. fatty-acid-CoA ligase (octadecanoate transport via vectoral Co-A coupling), EC 6.2.1.3
   ATP + CoA + H+ + ocdca -> PPi + AMP + strcoa  (cytosol)

110. G3POA_BS, EC 2.3.1.15
   Glycerol-3-phosphate + 0.1 Palmitoyl-CoA + 0.03 strcoa + 0.03 Myristoyl-CoA + 0.07 fa11coa + 0.17 fa12coa + 0.01 fa1coa + 0.2 fa3coa + 0.34 fa4coa + 0.05 fa6coa <-> CoA + 0.01 1ag3p_BS  (cytosol)

111. glycerol-3-phosphate O-acyltransferase, EC 2.3.1.15
   Glycerol-3-phosphate + 0.1 Palmitoyl-CoA + 0.03 strcoa + 0.03 Myristoyl-CoA + 0.07 Iso-C17:0 CoA + 0.17 Anteiso-C17:0 CoA + 0.01 Iso-C14:0 CoA + 0.2 Iso-C15:0 CoA + 0.34 Anteiso-C15:0 CoA + 0.05 Iso-C16:0 CoA <-> CoA + 0.01 1ag3p_BS  (cytosol)

112. stearoyl-1-acylglycerol-3-phosphate O-acyltransferase, EC 2.3.1.51
   strcoa + 1-octadecanoyl-sn-glycerol 3-phosphate -> CoA + 1,2-dioctadecanoyl-sn-glycerol 3-phosphate  (cytosol)

113. Phospholipase A1 (phosphatidate, n-C18:0) (periplasm), EC 3.1.1.32
   H2O + 1,2-dioctadecanoyl-sn-glycerol 3-phosphate -> H+ + ocdca + 2-octadecanoyl-sn-glycerol 3-phosphate  (cytosol)

114. Phospholipase A2 (phosphatidylethanolamine, n-C18:0) (periplasm), EC 3.1.1.4
   H2O + phosphatidylethanolamine dioctadecanoyl <-> 3 H+ + ocdca + L-2-Lysophosphatidylethanolamine  (cytosol)

115. Lysophospholipase L1 (2-acylglycerophosphoethanolamine, n-C18:0) (periplasm), EC 3.1.1.5
   H2O + H+ + L-2-Lysophosphatidylethanolamine -> Glycerophosphoethanolamine + ocdca  (cytosol)

116. Lysophospholipase L1 (2-acylglycerophosphoethanolamine, n-C18:1) (periplasm), EC 3.1.1.5
   H2O + L-2-Lysophosphatidylethanolamine -> H+ + Glycerophosphoethanolamine + octadecenoate  (cytosol)

117. fatty-acid-CoA ligase (octadecenoate transport via vectoral Co-A coupling), EC 6.2.1.3
   ATP + CoA + H+ + octadecenoate -> PPi + AMP + Octadecenoyl-CoA  (cytosol)

118. Lysophospholipase L2 (2-acylglycerophosphotidate, n-C18:0), EC 3.1.1.5
   H2O + 2-octadecanoyl-sn-glycerol 3-phosphate -> H+ + Glycerol-3-phosphate + ocdca  (cytosol)

119. glycerol-3-phosphate acyltransferase (C12:0), EC 2.3.1.15
   Glycerol-3-phosphate + Dodecanoyl-ACP -> ACP + 1-dodecanoyl-sn-glycerol 3-phosphate  (cytosol)

120. 1-tetradec-7-enoyl-sn-glycerol 3-phosphate O-acyltransferase (n-C14:1), EC 2.3.1.51
   Tetradecenoyl-ACP + 1-tetradec-7-enoyl-sn-glycerol 3-phosphate <-> ACP + 1,2-ditetradec-7-enoyl-sn-glycerol 3-phosphate  (cytosol)

121. 1-octadec-7-enoyl-sn-glycerol 3-phosphate O-acyltransferase (n-C18:1), EC 2.3.1.51
   Octadecenoyl-ACP + 1-octadec-11-enoyl-sn-glycerol 3-phosphate <-> ACP + 1,2-dioctadec-11-enoyl-sn-glycerol 3-phosphate  (cytosol)

122. glycerol-3-phosphate acyltransferase (C14:1), EC 2.3.1.15
   Glycerol-3-phosphate + Tetradecenoyl-ACP <-> ACP + 1-tetradec-7-enoyl-sn-glycerol 3-phosphate  (cytosol)

123. glycerol-3-phosphate acyltransferase (C18:1), EC 2.3.1.15
   Glycerol-3-phosphate + Octadecenoyl-ACP <-> ACP + 1-octadec-11-enoyl-sn-glycerol 3-phosphate  (cytosol)

124. Lysophospholipase L1 (2-acylglycerophosphotidate, n-C18:1) (periplasm), EC 3.1.1.5
   H2O + 1-octadec-11-enoyl-sn-glycerol 3-phosphate -> H+ + Glycerol-3-phosphate + octadecenoate  (cytosol)

125. glycerol-3-phosphate acyltransferase (C14:0), EC 2.3.1.15
   Glycerol-3-phosphate + Myristoyl-ACP -> ACP + 1-tetradecanoyl-sn-glycerol 3-phosphate  (cytosol)

126. 1-tetradecanoyl-sn-glycerol 3-phosphate O-acyltransferase (n-C14:0), EC 2.3.1.51
   Myristoyl-ACP + 1-tetradecanoyl-sn-glycerol 3-phosphate -> ACP + 1,2-ditetradecanoyl-sn-glycerol 3-phosphate  (cytosol)

127. Phospholipase A1 (phosphatidate, n-C14:0) (periplasm), EC 3.1.1.32
   H2O + 1,2-ditetradecanoyl-sn-glycerol 3-phosphate -> H+ + Myristic acid + 2-tetradecanoyl-sn-glycerol 3-phosphate  (cytosol)

128. Lysophospholipase L2 (2-acylglycerophosphotidate, n-C14:0), EC 3.1.1.5
   H2O + 2-tetradecanoyl-sn-glycerol 3-phosphate -> H+ + Glycerol-3-phosphate + Myristic acid  (cytosol)

129. glycerol-3-phosphate acyltransferase (C16:0), EC 2.3.1.15
   Glycerol-3-phosphate + Palmitoyl-ACP -> ACP + 1-hexadecanoyl-sn-glycerol 3-phosphate  (cytosol)

130. 1-hexadecanoyl-sn-glycerol 3-phosphate O-acyltransferase (n-C16:0), EC 2.3.1.51
   Palmitoyl-ACP + 1-hexadecanoyl-sn-glycerol 3-phosphate -> ACP + 1,2-dihexadecanoyl-sn-glycerol 3-phosphate  (cytosol)

131. Phospholipase A1 (phosphatidate, n-C16:0) (periplasm), EC 3.1.1.32
   H2O + 1,2-dihexadecanoyl-sn-glycerol 3-phosphate -> H+ + Palmitate + 2-hexadecanoyl-sn-glycerol 3-phosphate  (cytosol)

132. Lysophospholipase L2 (2-acylglycerophosphotidate, n-C16:0), EC 3.1.1.5
   H2O + 2-hexadecanoyl-sn-glycerol 3-phosphate -> H+ + Glycerol-3-phosphate + Palmitate  (cytosol)

133. glycerol-3-phosphate acyltransferase (C16:1), EC 2.3.1.15
   Glycerol-3-phosphate + Hexadecenoyl-ACP -> ACP + 1-hexadec-9-enoyl-sn-glycerol 3-phosphate  (cytosol)

134. 1-hexadec-7-enoyl-sn-glycerol 3-phosphate O-acyltransferase (n-C16:1), EC 2.3.1.51
   Hexadecenoyl-ACP + 1-hexadec-9-enoyl-sn-glycerol 3-phosphate -> ACP + 1,2-dihexadec-9-enoyl-sn-glycerol 3-phosphate  (cytosol)

135. Phospholipase A1 (phosphatidate, n-C16:1) (periplasm), EC 3.1.1.32
   H2O + 1,2-dihexadec-9-enoyl-sn-glycerol 3-phosphate -> H+ + hexadecenoate + 2-hexadec-9-enoyl-sn-glycerol 3-phosphate  (cytosol)

136. Lysophospholipase L2 (2-acylglycerophosphotidate, n-C16:1), EC 3.1.1.5
   H2O + 2-hexadec-9-enoyl-sn-glycerol 3-phosphate -> H+ + Glycerol-3-phosphate + hexadecenoate  (cytosol)

137. glycerol-3-phosphate acyltransferase (C18:0), EC 2.3.1.15
   Glycerol-3-phosphate + Octadecanoyl-ACP -> ACP + 1-octadecanoyl-sn-glycerol 3-phosphate  (cytosol)

138. 1-octadecanoyl-sn-glycerol 3-phosphate O-acyltransferase (n-C18:0), EC 2.3.1.51
   Octadecanoyl-ACP + 1-octadecanoyl-sn-glycerol 3-phosphate -> ACP + 1,2-dioctadecanoyl-sn-glycerol 3-phosphate  (cytosol)

139. Phospholipase A2 (phosphatidate, n-C18:0) (periplasm), EC 3.1.1.4
   H2O + 1,2-dioctadecanoyl-sn-glycerol 3-phosphate -> H+ + ocdca + 1-octadecanoyl-sn-glycerol 3-phosphate  (cytosol)

140. Lysophospholipase L1 (2-acylglycerophosphotidate, n-C18:0) (periplasm), EC 3.1.1.5
   H2O + 1-octadecanoyl-sn-glycerol 3-phosphate -> H+ + Glycerol-3-phosphate + ocdca  (cytosol)

141. Phosphatidylglycerol synthase (n-C18:1), EC 2.7.8.5
   Glycerol-3-phosphate + CDP-1,2-dioctadec-11-enoylglycerol <-> CMP + Phosphatidylglycerophosphate dioctadec-11-enoyl  (cytosol)

142. palmitoyl-glycerol-3-phosphate O-acyltransferase, EC 2.3.1.15
   Glycerol-3-phosphate + Palmitoyl-CoA -> CoA + 1-hexadecanoyl-sn-glycerol 3-phosphate  (cytosol)

143. Lysophospholipase L1 (2-acylglycerophosphotidate, n-C16:0) (periplasm), EC 3.1.1.5
   H2O + 1-hexadecanoyl-sn-glycerol 3-phosphate -> H+ + Glycerol-3-phosphate + Palmitate  (cytosol)

144. myristoyl-glycerol-3-phosphate O-acyltransferase, EC 2.3.1.15
   Glycerol-3-phosphate + Myristoyl-CoA -> CoA + 1-tetradecanoyl-sn-glycerol 3-phosphate  (cytosol)

145. Lysophospholipase L1 (2-acylglycerophosphotidate, n-C14:0) (periplasm), EC 3.1.1.5
   H2O + 1-tetradecanoyl-sn-glycerol 3-phosphate -> H+ + Glycerol-3-phosphate + Myristic acid  (cytosol)

146. isoheptadecanoyl-glycerol-3-phosphate O-acyltransferase, EC 2.3.1.15
   Glycerol-3-phosphate + fa11coa -> CoA + 1-isoheptadecanoyl-sn-glycerol 3-phosphate  (cytosol)

147. isoheptadecanoyl-1-acylglycerol-3-phosphate O-acyltransferase, EC 2.3.1.51
   fa11coa + 1-isoheptadecanoyl-sn-glycerol 3-phosphate -> CoA + 1,2-diisoheptadecanoyl-sn-glycerol 3-phosphate  (cytosol)

148. isoheptadecanoyl-phosphatidate cytidylyltransferase, EC 2.7.7.41
   CTP + 1,2-diisoheptadecanoyl-sn-glycerol 3-phosphate <-> PPi + CDP-1,2-diisoheptadecanoylglycerol  (cytosol)

149. isoheptadecanoyl-CDPdiacylglycerol-serine O-phosphatidyltransferase, EC 2.7.8.8
   L-Serine + CDP-1,2-diisoheptadecanoylglycerol -> CMP + H+ + Diisoheptadecanoylphosphatidylserine  (cytosol)

150. isoheptadecanoyl-CDPdiacylglycerol:sn-glycerol-3-phosphate 3-phosphatidyltransferase, EC 2.7.8.5
   Glycerol-3-phosphate + CDP-1,2-diisoheptadecanoylglycerol -> CMP + Diisoheptadecanoylphosphatidylglycerophosphate  (cytosol)

151. anteisoheptadecanoyl-glycerol-3-phosphate O-acyltransferase, EC 2.3.1.15
   Glycerol-3-phosphate + fa12coa -> CoA + 1-anteisoheptadecanoyl-sn-glycerol 3-phosphate  (cytosol)

152. anteisoheptadecanoyl-1-acylglycerol-3-phosphate O-acyltransferase, EC 2.3.1.51
   fa12coa + 1-anteisoheptadecanoyl-sn-glycerol 3-phosphate -> CoA + 1,2-dianteisoheptadecanoyl-sn-glycerol 3-phosphate  (cytosol)

153. anteisoheptadecanoyl-phosphatidate cytidylyltransferase, EC 2.7.7.41
   CTP + 1,2-dianteisoheptadecanoyl-sn-glycerol 3-phosphate <-> PPi + CDP-1,2-dianteisoheptadecanoylglycerol  (cytosol)

154. anteisoheptadecanoyl-CDPdiacylglycerol-serine O-phosphatidyltransferase, EC 2.7.8.8
   L-Serine + CDP-1,2-dianteisoheptadecanoylglycerol -> CMP + H+ + Dianteisoheptadecanoylphosphatidylserine  (cytosol)

155. anteisoheptadecanoyl-CDPdiacylglycerol:sn-glycerol-3-phosphate 3-phosphatidyltransferase, EC 2.7.8.5
   Glycerol-3-phosphate + CDP-1,2-dianteisoheptadecanoylglycerol -> CMP + Dianteisoheptadecanoylphosphatidylglycerophosphate  (cytosol)

156. isotetradecanoyl-glycerol-3-phosphate O-acyltransferase, EC 2.3.1.15
   Glycerol-3-phosphate + fa1coa -> CoA + 1-isotetradecanoyl-sn-glycerol 3-phosphate  (cytosol)

157. isotetradecanoyl-1-acylglycerol-3-phosphate O-acyltransferase, EC 2.3.1.51
   fa1coa + 1-isotetradecanoyl-sn-glycerol 3-phosphate -> CoA + 1,2-diisotetradecanoyl-sn-glycerol 3-phosphate  (cytosol)

158. isotetradecanoyl-phosphatidate cytidylyltransferase, EC 2.7.7.41
   CTP + 1,2-diisotetradecanoyl-sn-glycerol 3-phosphate <-> PPi + CDP-1,2-diisotetradecanoylglycerol  (cytosol)